Organism: Eragrostis curvula
Source: MapMan bin assignment (PLAZA 5.0)

Genes assigned to this bin (2):
- EJB05_16460
- EJB05_35243

MapMan bin: Protein modification > phosphorylation > TKL protein kinase superfamily > RLCK-IX receptor-like protein kinase families > receptor-like protein kinase (RLCK-IXa)
Identifier: 18.4.1.39.1
Parent bin: Protein modification > phosphorylation > TKL protein kinase superfamily > RLCK-IX receptor-like protein kinase families
